A KEGG organism pathway
Organism: Paradevosia tibetensis (Prokaryotes > Bacteria > Alphaproteobacteria > Paradevosia)
The steps and any description are KEGG's general ones. This genome's genes are matched to them by orthology.

Reactions
* Methylphosphonate => alpha-D-Ribose 1-methylphosphonate 5-triphosphate. ATP + Methylphosphonate <=> alpha-D-Ribose 1-methylphosphonate 5-triphosphate + Adenine (R10185, EC 2.7.8.37). Catalysed by alpha-D-ribose 1-methylphosphonate 5-triphosphate synthase subunit PhnL: phnL (FNA67_15485); alpha-D-ribose 1-methylphosphonate 5-triphosphate synthase subunit PhnI: FNA67_15500; alpha-D-ribose 1-methylphosphonate 5-triphosphate synthase subunit PhnH: phnH (FNA67_15505); alpha-D-ribose 1-methylphosphonate 5-triphosphate synthase subunit PhnG: phnG (FNA67_15510).
* alpha-D-Ribose 1-methylphosphonate 5-triphosphate => alpha-D-Ribose 1-methylphosphonate 5-phosphate. alpha-D-Ribose 1-methylphosphonate 5-triphosphate + H2O <=> alpha-D-Ribose 1-methylphosphonate 5-phosphate + Diphosphate (R10186, EC 3.6.1.63). Catalysed by alpha-D-ribose 1-methylphosphonate 5-triphosphate diphosphatase: FNA67_01830, FNA67_15455.
* alpha-D-Ribose 1-methylphosphonate 5-phosphate => Methane + alpha-D-Ribose 1,2-cyclic phosphate 5-phosphate. alpha-D-Ribose 1-methylphosphonate 5-phosphate + S-Adenosyl-L-methionine + Reduced acceptor <=> alpha-D-Ribose 1,2-cyclic phosphate 5-phosphate + Methane + L-Methionine + 5'-Deoxyadenosine + Acceptor (R10204, EC 4.7.1.1). Catalysed by alpha-D-ribose 1-methylphosphonate 5-phosphate C-P lyase: FNA67_15495.
* alpha-D-Ribose 1,2-cyclic phosphate 5-phosphate => D-Ribose 1,5-bisphosphate. alpha-D-Ribose 1,2-cyclic phosphate 5-phosphate + H2O <=> D-Ribose 1,5-bisphosphate (R10205, EC 3.1.4.55). Catalysed by phosphoribosyl 1,2-cyclic phosphate phosphodiesterase: FNA67_10735.

Name of this pathway: Phosphonate and phosphinate metabolism - Paradevosia tibetensis
KEGG pathway yti00440
Class: Metabolism > Metabolism of other amino acids
